Pathway: Pentose and glucuronate interconversions - Desulfotomaculum nigrificans
KEGG pathway dca00040
Organism: Desulfotomaculum nigrificans (Prokaryotes > Bacteria > Clostridia > Desulfotomaculum)
Projected from a reference pathway through KEGG orthologs, so not all of it need apply to this organism.
Only part of this genome's gene assignments is listed here.
Class: Metabolism > Carbohydrate metabolism

## Reactions
* D-Glucose 1-phosphate => UDP-glucose. UTP + D-Glucose 1-phosphate <=> Diphosphate + UDP-glucose (R00289, EC 2.7.7.9). Catalysed by UTP--glucose-1-phosphate uridylyltransferase: Desca_2575.
* D-Ribulose 5-phosphate <=> D-Xylulose 5-phosphate (R01529, EC 5.1.3.1). Catalysed by ribulose-phosphate 3-epimerase: Desca_1296.
* D-Ribulose 1-phosphate <=> Glycerone phosphate + Glycolaldehyde (R12696, EC 4.1.2.17). Catalysed by L-fuculose-phosphate aldolase: Desca_1095.
